One subsystem of EMBL GEMs Chthoniobacter flavus Ellin428, a genome-scale metabolic model of Chthoniobacter flavus Ellin428: 53 reactions and 16 genes.
The model file names no subsystems; reactions are grouped by the subsystem or pathway that their identifiers have in BiGG, VMH, KEGG or MetaCyc, so a group may be only a fragment of its pathway.

reaction | equation | compartment | EC | gene rule | PMID
Acyl-CoA dehydrogenase (butanoyl-CoA) | Butanoyl-CoA + FAD ⇌ Crotonoyl-CoA + FADH2 | cytosol | 1.3.99.3 | WP_006983909.1 | -
3-hydroxyacyl-CoA dehydratase (3-hydroxybutanoyl-CoA) | (S)-3-Hydroxybutanoyl-CoA ⇌ Crotonoyl-CoA + H2O | cytosol | 4.2.1.55 | WP_006982465.1 | -
Acyl-CoA dehydrogenase (hexanoyl-CoA) | FAD + Hexanoyl-CoA (n-C6:0CoA) ⇌ FADH2 + Trans-Hex-2-enoyl-CoA | cytosol | 1.3.99.3 | WP_006983909.1 | -
3-hydroxyacyl-CoA dehydratase (3-hydroxyhexanoyl-CoA) | (S)-3-Hydroxyhexanoyl-CoA ⇌ H2O + Trans-Hex-2-enoyl-CoA | cytosol | 4.2.1.74 | WP_006982465.1 | -
Acyl-CoA dehydrogenase (octanoyl-CoA) | FAD + Octanoyl-CoA (n-C8:0CoA) ⇌ FADH2 + Trans-Oct-2-enoyl-CoA | cytosol | 1.3.99.3 | WP_006983909.1 | -
3-hydroxyacyl-CoA dehydratase (3-hydroxyoctanoyl-CoA) | (S)-3-Hydroxyoctanoyl-CoA ⇌ H2O + Trans-Oct-2-enoyl-CoA | cytosol | 4.2.1.74 | WP_006982465.1 | -
Acyl-CoA dehydrogenase (dodecanoyl-CoA) | Dodecanoyl-CoA (n-C12:0CoA) + FAD → Trans-Dodec-2-enoyl-CoA + FADH2 | cytosol | 1.3.99.3 | WP_006983909.1 | -
3-hydroxyacyl-CoA dehydratase (3-hydroxydodecanoyl-CoA) | (S)-3-Hydroxydodecanoyl-CoA ⇌ Trans-Dodec-2-enoyl-CoA + H2O | cytosol | 4.2.1.74 | WP_006982465.1 | -
Acyl-CoA dehydrogenase (tetradecanoyl-CoA) | FAD + Tetradecanoyl-CoA (n-C14:0CoA) ⇌ FADH2 + Trans-Tetradec-2-enoyl-CoA | cytosol | 1.3.99.3 | WP_006983909.1 | -
3-cis-2-trans-enoyl-CoA isomerase | Tetradecenoyl-CoA (n-C14:1CoA) ⇌ Trans-Tetradec-2-enoyl-CoA | cytosol | 5.3.3.8 | WP_006982465.1 or WP_006983819.1 | -
3-hydroxyacyl-CoA dehydratase (3-hydroxytetradecanoyl-CoA) | (S)-3-Hydroxytetradecanoyl-CoA ⇌ H2O + Trans-Tetradec-2-enoyl-CoA | cytosol | 4.2.1.74 | WP_006982465.1 | -
Acyl-CoA dehydrogenase (octadecanoyl-CoA) | FAD + Stearoyl-CoA (n-C18:0CoA) ⇌ FADH2 + Trans-Octadec-2-enoyl-CoA | cytosol | - | WP_006983909.1 | -
3-cis-2-trans-enoyl-CoA isomerase | Octadecenoyl-CoA (n-C18:1CoA) ⇌ Trans-Octadec-2-enoyl-CoA | cytosol | 5.3.3.8 | WP_006982465.1 or WP_006983819.1 | -
3-hydroxyacyl-CoA dehydratase (3-hydroxyoctadecanoyl-CoA) | (S)-3-Hydroxyoctadecanoyl-CoA ⇌ H2O + Trans-Octadec-2-enoyl-CoA | cytosol | 4.2.1.134 | WP_006982465.1 | -
3-cis-2-trans-enoyl-CoA isomerase | Hexadecenoyl-CoA (n-C16:1CoA) ⇌ Trans-Hexadec-2-enoyl-CoA | cytosol | 5.3.3.8 | WP_006982465.1 or WP_006983819.1 | -
Acyl-CoA dehydrogenase (hexadecanoyl-CoA) | FAD + Palmitoyl-CoA (n-C16:0CoA) ⇌ FADH2 + Trans-Hexadec-2-enoyl-CoA | cytosol | 1.3.99.3 | WP_006983909.1 | -
3-hydroxyacyl-CoA dehydratase (3-hydroxyhexadecanoyl-CoA) | (S)-3-Hydroxyhexadecanoyl-CoA ⇌ H2O + Trans-Hexadec-2-enoyl-CoA | cytosol | 4.2.1.74 | WP_006982465.1 | -
Acetyl-CoA C-acetyltransferase | 2 Acetyl-CoA ⇌ Acetoacetyl-CoA + CoA | cytosol | 2.3.1.9 | WP_006982466.1 or WP_042725797.1 or WP_049975819.1 | -
3-hydroxyacyl-CoA dehydrogenase (acetoacetyl-CoA) | Acetoacetyl-CoA + H+ + NADH ⇌ (S)-3-Hydroxybutanoyl-CoA + NAD+ | cytosol | 1.1.1.35 | WP_006982465.1 | -
3-hydroxyacyl-CoA dehydrogenase (acetoacetyl-CoA) | (S)-3-Hydroxybutanoyl-CoA + NAD+ → Acetoacetyl-CoA + H+ + NADH | cytosol | 1.1.1.35 | WP_006982465.1 or WP_006983819.1 | -
3-ketoacyl-CoA thiolase | Acetoacetyl-CoA + CoA → 2 Acetyl-CoA | cytosol | 2.3.1.9 | WP_006982466.1 | -
Acetyl-CoA C-acyltransferase (butanoyl-CoA) (r) | Acetyl-CoA + Butanoyl-CoA ⇌ 3-Oxohexanoyl-CoA + CoA | cytosol | 2.3.1.9 | WP_006982466.1 | -
3-hydroxyacyl-CoA dehydrogenase (3-oxohexanoyl-CoA) | 3-Oxohexanoyl-CoA + H+ + NADH ⇌ (S)-3-Hydroxyhexanoyl-CoA + NAD+ | cytosol | 1.1.1.35 | WP_006982465.1 | -
3-hydroxyacyl-CoA dehydrogenase (3-oxohexanoyl-CoA) | (S)-3-Hydroxyhexanoyl-CoA + NAD+ → 3-Oxohexanoyl-CoA + H+ + NADH | cytosol | 1.1.1.35 | WP_006982465.1 or WP_006983819.1 | -
Acetyl-CoA C-acyltransferase (hexanoyl-CoA) (r) | Acetyl-CoA + Hexanoyl-CoA (n-C6:0CoA) ⇌ 3-Oxooctanoyl-CoA + CoA | cytosol | 2.3.1.9 | WP_006982466.1 | -
3-hydroxyacyl-CoA dehydrogenase (3-oxooctanoyl-CoA) | 3-Oxooctanoyl-CoA + H+ + NADH ⇌ (S)-3-Hydroxyoctanoyl-CoA + NAD+ | cytosol | 1.1.1.35 | WP_006982465.1 | -
3-hydroxyacyl-CoA dehydrogenase (3-oxooctanoyl-CoA) | (S)-3-Hydroxyoctanoyl-CoA + NAD+ → 3-Oxooctanoyl-CoA + H+ + NADH | cytosol | 1.1.1.35 | WP_006982465.1 or WP_006983819.1 | -
Acetyl-CoA C-acyltransferase (octanoyl-CoA) (r) | Acetyl-CoA + Octanoyl-CoA (n-C8:0CoA) ⇌ 3-Oxodecanoyl-CoA + CoA | cytosol | 2.3.1.9 | WP_006982466.1 | -
3-hydroxyacyl-CoA dehydrogenase (3-oxodecanoyl-CoA) | 3-Oxodecanoyl-CoA + H+ + NADH ⇌ (S)-3-Hydroxydecanoyl-CoA + NAD+ | cytosol | 1.1.1.35 | WP_006982465.1 | -
3-hydroxyacyl-CoA dehydratase (3-hydroxydecanoyl-CoA) | (S)-3-Hydroxydecanoyl-CoA ⇌ Trans-Dec-2-enoyl-CoA + H2O | cytosol | 4.2.1.74 | WP_006982465.1 | -
Acyl-CoA dehydrogenase (decanoyl-CoA) | Decanoyl-CoA (n-C10:0CoA) + FAD ⇌ Trans-Dec-2-enoyl-CoA + FADH2 | cytosol | 1.3.99.3 | WP_006983909.1 | -
3-hydroxyacyl-CoA dehydrogenase (3-oxodecanoyl-CoA) | (S)-3-Hydroxydecanoyl-CoA + NAD+ → 3-Oxodecanoyl-CoA + H+ + NADH | cytosol | 1.1.1.35 | WP_006982465.1 or WP_006983819.1 | -
Acetyl-CoA C-acyltransferase (dodecanoyl-CoA) (r) | Acetyl-CoA + Dodecanoyl-CoA (n-C12:0CoA) ⇌ 3-Oxotetradecanoyl-CoA + CoA | cytosol | 2.3.1.9 | WP_006982466.1 | -
3-hydroxyacyl-CoA dehydrogenase (3-oxotetradecanoyl-CoA) | 3-Oxotetradecanoyl-CoA + H+ + NADH ⇌ (S)-3-Hydroxytetradecanoyl-CoA + NAD+ | cytosol | 1.1.1.35 | WP_006982465.1 | -
3-hydroxyacyl-CoA dehydrogenase (3-oxotetradecanoyl-CoA) | (S)-3-Hydroxytetradecanoyl-CoA + NAD+ → 3-Oxotetradecanoyl-CoA + H+ + NADH | cytosol | 1.1.1.35 | WP_006982465.1 or WP_006983819.1 | -
Acetyl-CoA C-acyltransferase (tetradecanoyl-CoA) (r) | Acetyl-CoA + Tetradecanoyl-CoA (n-C14:0CoA) ⇌ 3-Oxohexadecanoyl-CoA + CoA | cytosol | 2.3.1.9 | WP_006982466.1 | -
3-hydroxyacyl-CoA dehydrogenase (3-oxohexadecanoyl-CoA) | 3-Oxohexadecanoyl-CoA + H+ + NADH ⇌ (S)-3-Hydroxyhexadecanoyl-CoA + NAD+ | cytosol | 1.1.1.35 | WP_006982465.1 | -
3-hydroxyacyl-CoA dehydrogenase (3-oxohexadecanoyl-CoA) | (S)-3-Hydroxyhexadecanoyl-CoA + NAD+ → 3-Oxohexadecanoyl-CoA + H+ + NADH | cytosol | 1.1.1.35 | WP_006982465.1 or WP_006983819.1 | -
Acetyl-CoA acyltransferase (hexadecanoyl-CoA), (r) | 3-Oxooctadecanoyl-CoA + CoA ⇌ Acetyl-CoA + Palmitoyl-CoA (n-C16:0CoA) | cytosol | - | WP_006982466.1 | -
Acetyl-CoA carboxylase | Acetyl-CoA + ATP + Bicarbonate → ADP + H+ + Malonyl-CoA + Phosphate | cytosol | 6.4.1.2 | WP_006978203.1 and WP_006979354.1 and WP_006980278.1 and WP_006980279.1 | -
Malonyl-CoA-ACP transacylase | Acyl carrier protein + Malonyl-CoA ⇌ CoA + Malonyl-[acyl-carrier protein] | cytosol | 2.3.1.86 | WP_006977869.1 or (WP_006977869.1 and WP_006979226.1) | -
Beta-ketoacyl-ACP synthase | Acetyl-ACP + H+ + Malonyl-[acyl-carrier protein] → Acyl carrier protein + Acetoacetyl-ACP + CO2 | cytosol | 2.3.1.86 | WP_006981214.1 or WP_042726235.1 | -
Acetyl-CoA ACP transacylase | Acyl carrier protein + Acetyl-CoA ⇌ Acetyl-ACP + CoA | cytosol | 2.3.1.86 | WP_006981214.1 or WP_042726235.1 | -
Beta-ketoacyl-ACP synthase (2) | Acetyl-CoA + H+ + Malonyl-[acyl-carrier protein] → Acetoacetyl-ACP + CO2 + CoA | cytosol | 2.3.1.180 | WP_006981214.1 or WP_042726235.1 | -
3-hydroxy-myristoyl-ACP synthesis | Dodecanoyl-ACP (n-C12:0ACP) + 2 H+ + Malonyl-[acyl-carrier protein] + NADPH → (R)-3-Hydroxytetradecanoyl-[acyl-carrier protein] + Acyl carrier protein + CO2 + NADP+ | cytosol | - | WP_006983240.1 and WP_042726235.1 | -
Malonyl-ACP decarboxylase | H+ + Malonyl-[acyl-carrier protein] → Acetyl-ACP + CO2 | cytosol | 4.1.1.87 | WP_006981214.1 or WP_042726235.1 | -
Acetyl-CoA C-acyltransferase (decanoyl-CoA) (r) | 3-Oxododecanoyl-CoA + CoA → Acetyl-CoA + Decanoyl-CoA (n-C10:0CoA) | cytosol | 2.3.1.9 | WP_006982466.1 | -
CDP-Diacylglycerol pyrophostatase (Ecoli) | H2O + 0.02 CDPdiacylglycerol (E coli) → CMP + 2 H+ + 0.02 Phosphatidate (E.coli) | cytosol | - | - | -
CDP-Diacylglycerol synthetase (Ecoli) | CTP + H+ + 0.02 Phosphatidate (E.coli) ⇌ Diphosphate + 0.02 CDPdiacylglycerol (E coli) | cytosol | - | WP_006982155.1 | -
3-hydroxyacyl-CoA dehydrogenase (3-oxododecanoyl-CoA) | 3-Oxododecanoyl-CoA + H+ + NADH ⇌ (S)-3-Hydroxydodecanoyl-CoA + NAD+ | cytosol | 1.1.1.35 | WP_006982465.1 | -
3-hydroxyacyl-CoA dehydrogenase (3-oxododecanoyl-CoA) | (S)-3-Hydroxydodecanoyl-CoA + NAD+ → 3-Oxododecanoyl-CoA + H+ + NADH | cytosol | 1.1.1.35 | WP_006982465.1 or WP_006983819.1 | -
3-hydroxyacyl-CoA dehydrogenase (3-oxooctadecanoyl-CoA), peroxisomal | 3-Oxooctadecanoyl-CoA + H+ + NADH ⇌ (S)-3-Hydroxyoctadecanoyl-CoA + NAD+ | cytosol | 1.1.1.35 | WP_006982465.1 | -
3-hydroxyacyl-CoA dehydrogenase (3-oxooctadecanoyl-CoA) | (S)-3-Hydroxyoctadecanoyl-CoA + NAD+ → 3-Oxooctadecanoyl-CoA + H+ + NADH | cytosol | 1.1.1.35 | WP_006982465.1 or WP_006983819.1 | -

Genes: WP_006982466.1, WP_042725797.1, WP_049975819.1, WP_006978203.1, WP_006979354.1, WP_006980278.1, WP_006980279.1, WP_006983909.1, WP_006981214.1, WP_042726235.1, WP_006982465.1, WP_006983819.1, WP_006982155.1, WP_006983240.1, WP_006977869.1, WP_006979226.1

Subsystem: Membrane Lipid Metabolism